One subsystem of EMBL GEMs Mycobacterium alsense DSM 45230, a genome-scale metabolic model of Mycobacterium alsense DSM 45230: 3 reactions and 2 genes.
The model file names no subsystems; reactions are grouped by the subsystem or pathway that their identifiers have in BiGG, VMH, KEGG or MetaCyc, so a group may be only a fragment of its pathway.

1. 5 carboxymethyl 2 hydroxymuconate delta isomerase, EC 5.3.3.10
   5-Carboxymethyl-2-hydroxymuconate -> 5-Carboxy-2-oxohept-3-enedioate  (cytosol)

2. 2-hydroxyhepta-2,4-diene-1,7-dioate isomerase
   2-Hydroxyhepta-2-4-dienedioate <-> 2-Oxohept-3-ene-1,7-dioate  (cytosol)
   Genes: WP_083140861.1

3. 2-oxo-hept-3-ene-1,7-dioate hydratase, EC 4.2.1.-
   H2O + 2-Oxohept-3-ene-1,7-dioate -> 2,4-Dihydroxyhept-2-enedioate  (cytosol)
   Genes: WP_083139055.1

Subsystem: Tyrosine metabolism